Organism: Naasia lichenicola. Proteins placed by automatic annotation (unreviewed entries).

Sub-pathway: GMP from XMP (L-Gln route)
Step 1 of 1: GMP synthase (glutamine-hydrolyzing) (EC 6.3.5.2). Genes: guaA (E6C64_13970, A0A4V3WSX0)
  XMP + L-glutamine + ATP + H2O = GMP + L-glutamate + AMP + diphosphate + 2 H(+) [RHEA:11680]

Pathway: GMP biosynthesis (purine metabolism) in Naasia lichenicola.
